Cell cycle - Caulobacter - Blastochloris viridis
KEGG pathway bvr04112
Organism: Blastochloris viridis (Prokaryotes > Bacteria > Alphaproteobacteria > Blastochloris)
Derived from the reference map by orthology, which does not show that the pathway is active here.
Class: Cellular Processes > Cell growth and death

Cell cycle progression of Caulobacter crescentus is implemented by an elaborate transcriptional regulatory network. During the life cycle, Caulobacter divides asymmetrically producing two distinct cell types with specialized development programs. The sessile stalked cell immediately initiates a new round of division cycle, whereas the motile swarmer cell remains in the G1 phase for a defined interval before differentiating into the stalked cell and entering into the S phase. The division process is centered around three master regulator proteins, DnaA, GcrA, and CtrA. DnaA and GcrA together drive the synthesis of proteins needed to complete DNA replication. CtrA controls the transcription of a diverse group of genes, which are required for essential morphological, metabolic, and cell cycle events.

[Interactions and regulation (reference wiring, genes placed by orthology)]
- BVIR_557 [dnaA] induces expression of BVIR_3199 [gcrA], BVIR_3055 [podJ] and BVIR_667 [dnaB].
- BVIR_3055 [podJ] binds BVIR_2329 [pleC]/BVIR_851 [pleC].
- BVIR_2329 [pleC]/BVIR_851 [pleC] activates BVIR_1593 [pleD] by phosphorylation.
- BVIR_2329 [pleC]/BVIR_851 [pleC] inhibits BVIR_1592 [divK] by dephosphorylation.
- BVIR_2329 [pleC]/BVIR_851 [pleC] binds BVIR_2375 [divJ].
- BVIR_1592 [divK] inhibits BVIR_1012 [cckA].
- BVIR_1012 [cckA] activates BVIR_472 [chpT] by phosphorylation.
- BVIR_472 [chpT] activates BVIR_479 [ctrA] by phosphorylation.
- BVIR_472 [chpT] inhibits BVIR_2555 [cpdR] by phosphorylation.
- BVIR_479 [ctrA] induces expression of BVIR_1592 [divK], BVIR_409 [ftsQ], BVIR_411 [ftsZ], BVIR_410 [ftsA], BVIR_403 [ftsW], BVIR_404 [murG], BVIR_2675 [ccrM], BVIR_2760 [flp]/BVIR_2761 [flp]/BVIR_290 [flp], BVIR_1593 [pleD], BVIR_1147 [dgcB] and BVIR_73 [rcdA].
- BVIR_479 [ctrA] represses expression of BVIR_3055 [podJ].
- BVIR_2375 [divJ] activates BVIR_1592 [divK] and BVIR_1593 [pleD] by phosphorylation.
- BVIR_3199 [gcrA] induces expression of BVIR_479 [ctrA], BVIR_3055 [podJ] and BVIR_2329 [pleC]/BVIR_851 [pleC].
- BVIR_3199 [gcrA] represses expression of BVIR_667 [dnaB].
- BVIR_1043 [lon] inhibits BVIR_2675 [ccrM].
- The complex of BVIR_1041 [clpP] + BVIR_1042 [clpX] inhibits BVIR_479 [ctrA].
- The complex of BVIR_1041 [clpP] + BVIR_1042 [clpX] inhibits BVIR_2555 [cpdR].

[Genes]
- BVIR_1043: Lon protease [K01338; EC 3.4.21.53]
- BVIR_1041: ATP-dependent Clp protease proteolytic subunit [K01358; EC 3.4.21.92]
- BVIR_557: Chromosomal replication initiator protein DnaA [K02313]
- BVIR_667: Replicative DNA helicase [K02314; EC 5.6.2.3]
- BVIR_1593: Response regulator PleD [K02488; EC 2.7.7.65]
- BVIR_404: UDP-N-acetylglucosamine--N-acetylmuramyl-(pentapeptide) pyrophosphoryl-undecaprenol N-acetylglucosamine transferase [K02563; EC 2.4.1.227]
- BVIR_2760: hypothetical protein [K02651]
- BVIR_2761: Flp/Fap pilin component [K02651]
- BVIR_290: Flp/Fap pilin component [K02651]
- BVIR_411: Cell division protein FtsZ [K03531]
- BVIR_1042: ATP-dependent Clp protease ATP-binding subunit ClpX [K03544]
- BVIR_403: Lipid II flippase FtsW [K03588; EC 2.4.99.28]
- BVIR_409: Cell division protein FtsQ [K03589]
- BVIR_410: Cell division protein FtsA [K03590]
- BVIR_2329: Non-motile and phage-resistance protein [K07716; EC 2.7.13.3]
- BVIR_851: Non-motile and phage-resistance protein [K07716; EC 2.7.13.3]
- BVIR_2375: Histidine protein kinase DivJ [K11357; EC 2.7.13.3]
- BVIR_1592: Polar-differentiation response regulator DivK [K11443]
- BVIR_2430: Metalloprotease MmpA [K11749; EC 3.4.24.-]
- BVIR_2675: Modification methylase DpnIIB [K13581; EC 2.1.1.72]
- BVIR_3055: localization factor PodJL [K13582]
- BVIR_3199: GcrA cell cycle regulator [K13583]
- BVIR_479: Cell cycle response regulator CtrA [K13584]
- BVIR_1012: Blue-light-activated protein [K13587; EC 2.7.13.3]
- BVIR_472: hypothetical protein [K13588]
- BVIR_2555: Transcriptional regulatory protein CssR [K13589]
- BVIR_1147: diguanylate cyclase [K13590; EC 2.7.7.65]
- BVIR_73: regulator of CtrA degradation [K13592]
- BVIR_435: cyclic-di-GMP phosphodiesterase, flagellum assembly factor TipF [K13593]
